Adenosylcobalamin biosynthesis in Stutzerimonas stutzeri A1501

Class: Cofactor biosynthesis. Proteins placed by automatic annotation (unreviewed entries).

Sub-pathway: adenosylcobalamin from cob(II)yrinate a,c-diamide
Step 2 of 7: corrinoid adenosyltransferase (EC 2.5.1.17). Genes: cobO (PST_1291, A4VJ34)
  2 cob(II)yrinate a,c diamide + reduced [electron-transfer flavoprotein] + 2 ATP = 2 adenosylcob(III)yrinate a,c-diamide + 2 triphosphate + oxidized [electron-transfer flavoprotein] + 3 H(+) [RHEA:11528]
  2 cob(II)alamin + reduced [electron-transfer flavoprotein] + 2 ATP = 2 adenosylcob(III)alamin + 2 triphosphate + oxidized [electron-transfer flavoprotein] + 3 H(+) [RHEA:28671]
Step 2 of 7: corrinoid adenosyltransferase (EC 2.5.1.17). Genes: PST_3157 (A4VP94)
  2 cob(II)alamin + reduced [electron-transfer flavoprotein] + 2 ATP = 2 adenosylcob(III)alamin + 2 triphosphate + oxidized [electron-transfer flavoprotein] + 3 H(+) [RHEA:28671]
  2 cob(II)yrinate a,c diamide + reduced [electron-transfer flavoprotein] + 2 ATP = 2 adenosylcob(III)yrinate a,c-diamide + 2 triphosphate + oxidized [electron-transfer flavoprotein] + 3 H(+) [RHEA:11528]
Step 5 of 7: adenosylcobinamide-phosphate guanylyltransferase (EC 2.7.7.62); adenosylcobinamide kinase (EC 2.7.1.156). Genes: cobP (PST_1298, A4VJ41)
  adenosylcob(III)inamide phosphate + GTP + H(+) = adenosylcob(III)inamide-GDP + diphosphate [RHEA:22712]
  adenosylcob(III)inamide + ATP = adenosylcob(III)inamide phosphate + ADP + H(+) [RHEA:15769]
  adenosylcob(III)inamide + GTP = adenosylcob(III)inamide phosphate + GDP + H(+) [RHEA:15765]

Not placed at a step:
Member: threonine-phosphate decarboxylase (EC 4.1.1.81). Genes: cobC (PST_1296, A4VJ39)
  O-phospho-L-threonine + H(+) = (R)-1-aminopropan-2-yl phosphate + CO2 [RHEA:11492]
